Organism: Trinickia dinghuensis. Proteins placed by automatic annotation (unreviewed entries).

Sub-pathway: AMP from ADP
Step 1 of 1: adenylate kinase (EC 2.7.4.3). Genes: adk (DWV00_04225, A0A3D8K2I0)
  AMP + ATP = 2 ADP [RHEA:12973]

Sub-pathway: AMP from adenine
Step 1 of 1: adenine phosphoribosyltransferase (EC 2.4.2.7). Genes: apt (DWV00_05645, A0A3D8K3V1)
  AMP + diphosphate = 5-phospho-alpha-D-ribose 1-diphosphate + adenine [RHEA:16609]

Pathway: AMP biosynthesis via salvage pathway (purine metabolism) in Trinickia dinghuensis.
